# Multi-process regulation > SnRK1-kinase regulatory system > SnRK1 protein kinase complex > regulatory subunit betagamma

Organism: Lolium perenne
Source: MapMan bin assignment (PLAZA 5.0)

Genes assigned to this bin (2):
- V3.Lp_chr2_0G15086
- V3.Lp_chr4_0G464

Identifier: 27.3.1.4
Parent bin: Multi-process regulation > SnRK1-kinase regulatory system > SnRK1 protein kinase complex
